A KEGG organism pathway
Organism: Salinimonas sediminis (Prokaryotes > Bacteria > other Gammaproteobacteria > Salinimonas)
Derived from the reference map by orthology, which does not show that the pathway is active here.

Reaction sequence 1 (genes listed for only part of it):
1. L-Glutamate => N-Acetyl-L-glutamate. Acetyl-CoA + L-Glutamate <=> CoA + N-Acetyl-L-glutamate (R00259, EC 2.3.1.1). Catalysed by amino-acid N-acetyltransferase: D0Y50_01770.
2. N-Acetyl-L-glutamate => N-Acetyl-L-glutamate 5-phosphate. ATP + N-Acetyl-L-glutamate <=> ADP + N-Acetyl-L-glutamate 5-phosphate (R02649, EC 2.7.2.8). Catalysed by acetylglutamate kinase: argB (D0Y50_01790).
3. N-Acetyl-L-glutamate 5-phosphate => N-Acetyl-L-glutamate 5-semialdehyde. N-Acetyl-L-glutamate 5-semialdehyde + Orthophosphate + NADP+ <=> N-Acetyl-L-glutamate 5-phosphate + NADPH + H+ (R03443, EC 1.2.1.38). Catalysed by N-acetyl-gamma-glutamyl-phosphate reductase: D0Y50_01795.
4. N-Acetyl-L-glutamate 5-semialdehyde => N-Acetylornithine. N-Acetylornithine + 2-Oxoglutarate <=> N-Acetyl-L-glutamate 5-semialdehyde + L-Glutamate (R02283, EC 2.6.1.11). Catalysed by acetylornithine/N-succinyldiaminopimelate aminotransferase: D0Y50_01645.
5. N-Acetylornithine => L-Ornithine. Reaction R00669 or R02282. No gene is listed for this step.

Reaction sequence 2 (genes listed for only part of it):
1. Ammonia => L-Glutamine. ATP + L-Glutamate + Ammonia <=> ADP + Orthophosphate + L-Glutamine (R00253, EC 6.3.1.2). Catalysed by glutamine synthetase: D0Y50_15195.
2. L-Glutamine => Carbamoyl phosphate. 2 ATP + L-Glutamine + HCO3- + H2O <=> 2 ADP + Orthophosphate + L-Glutamate + Carbamoyl phosphate (R00575, EC 6.3.5.5). Catalysed by carbamoyl-phosphate synthase large subunit: D0Y50_04675, D0Y50_06695; carbamoyl-phosphate synthase small subunit: D0Y50_06690.
3. Carbamoyl phosphate => L-Citrulline. Carbamoyl phosphate + L-Ornithine <=> Orthophosphate + L-Citrulline (R01398, EC 2.1.3.3). Catalysed by ornithine carbamoyltransferase: D0Y50_01785.
4. L-Citrulline => N-(L-Arginino)succinate. ATP + L-Citrulline + L-Aspartate <=> AMP + Diphosphate + N-(L-Arginino)succinate (R01954, EC 6.3.4.5). Catalysed by argininosuccinate synthase: D0Y50_01780.
5. N-(L-Arginino)succinate => L-Arginine. Reaction R01086. No gene is listed for this step.
6. L-Arginine => CO2 + Ammonia. Reaction R13308. No gene is listed for this step.

Further reactions:
- L-Glutamate <=> Ammonia. L-Glutamate + NAD+ + H2O <=> 2-Oxoglutarate + Ammonia + NADH + H+ (R00243, EC 1.4.1.2). Catalysed by glutamate dehydrogenase: D0Y50_09465.
- L-Glutamate <=> Ammonia. L-Glutamate + NADP+ + H2O <=> 2-Oxoglutarate + Ammonia + NADPH + H+ (R00248, EC 1.4.1.4). Catalysed by glutamate dehydrogenase (NADP+): D0Y50_04050, D0Y50_08740.
- L-Glutamine => Ammonia. L-Glutamine + H2O <=> L-Glutamate + Ammonia (R00256, EC 3.5.1.2, 6.3.5.5). Catalysed by glutaminase: D0Y50_06550; carbamoyl-phosphate synthase large subunit: D0Y50_04675, D0Y50_06695; carbamoyl-phosphate synthase small subunit: D0Y50_06690.
- Urea <=> Urea-1-carboxylate. ATP + Urea + HCO3- <=> ADP + Orthophosphate + Urea-1-carboxylate (R00774, EC 6.3.4.6). Catalysed by urea/guanidine carboxylase: uca (D0Y50_18910).
- Urea-1-carboxylate => CO2. Urea-1-carboxylate + H2O <=> 2 CO2 + 2 Ammonia (R00005, EC 3.5.1.54). Catalysed by allophanate hydrolase: atzF (D0Y50_18905).
- 2-Oxoglutarate => L-Glutamate. L-Alanine + 2-Oxoglutarate <=> Pyruvate + L-Glutamate (R00258, EC 2.6.1.2). Catalysed by alanine-synthesizing transaminase: D0Y50_08300.
- 2-Oxoglutarate => L-Glutamate. L-Aspartate + 2-Oxoglutarate <=> Oxaloacetate + L-Glutamate (R00355, EC 2.6.1.1). Catalysed by aspartate aminotransferase: D0Y50_08435.

Compounds on the reference map, across all species:
CO2; Ammonia; L-Glutamate; 2-Oxoglutarate; L-Aspartate; L-Arginine; L-Glutamine; L-Ornithine; Urea; Fumarate; Carbamoyl phosphate; L-Citrulline; N-Acetylornithine; N-Acetyl-L-glutamate; Urea-1-carboxylate; N-Acetyl-L-glutamate 5-semialdehyde; N-(L-Arginino)succinate; N-Acetyl-L-glutamate 5-phosphate; N-Acetyl-L-citrulline; LysW-L-glutamate; LysW-L-glutamyl 5-phosphate; LysW-L-glutamate 5-semialdehyde; LysW-L-ornithine

The pathway described above: Arginine biosynthesis - Salinimonas sediminis
KEGG pathway salm00220
Class: Metabolism > Amino acid metabolism

Related pathways:
- Citrate cycle (TCA cycle); Pyrimidine metabolism; Alanine, aspartate and glutamate metabolism; Arginine and proline metabolism; D-Amino acid metabolism; Nitrogen metabolism
